Pathway: Polyketide sugar unit biosynthesis - Nocardioides euryhalodurans
KEGG pathway noy00523
Organism: Nocardioides euryhalodurans (Prokaryotes > Bacteria > Actinomycetota > Nocardioides)
Genes are placed on KEGG's reference pathway by orthology. The organism may not use every step.
Class: Metabolism > Metabolism of terpenoids and polyketides

dTDP-L-Rha biosynthesis, Glc-1P => dTDP-L-Rha (module M00793, complete in this genome)
1) D-Glucose 1-phosphate => dTDP-glucose. dTTP + D-Glucose 1-phosphate <=> Diphosphate + dTDP-glucose (R02328, EC 2.7.7.24). Catalysed by glucose-1-phosphate thymidylyltransferase: rfbA (EXE57_14885).
2) dTDP-glucose => dTDP-4-oxo-6-deoxy-D-glucose. dTDP-glucose <=> dTDP-4-oxo-6-deoxy-D-glucose + H2O (R06513, EC 4.2.1.46). Catalysed by dTDP-glucose 4,6-dehydratase: rfbB (EXE57_14880).
3) dTDP-4-oxo-6-deoxy-D-glucose <=> dTDP-4-dehydro-beta-L-rhamnose (R06514, EC 5.1.3.13). Catalysed by dTDP-4-dehydrorhamnose 3,5-epimerase/reductase: EXE57_14875.
4) dTDP-4-dehydro-beta-L-rhamnose => dTDP-L-rhamnose. dTDP-L-rhamnose + NADP+ <=> dTDP-4-dehydro-beta-L-rhamnose + NADPH + H+ (R02777, EC 1.1.1.133). Catalysed by dTDP-4-dehydrorhamnose 3,5-epimerase/reductase: EXE57_14875.

Further reactions
* dTDP-6-deoxy-beta-L-talose <=> dTDP-L-rhamnose (R10279, EC 5.1.3.25). Catalysed by dTDP-L-rhamnose 4-epimerase: EXE57_03485.

Modules complete in this genome
* dTDP-L-Rha biosynthesis, Glc-1P => dTDP-L-Rha (M00793)
